# Biosynthesis of various plant secondary metabolites - Afipia carboxydohydrogena
KEGG pathway pcax00999
Organism: Afipia carboxydohydrogena (Prokaryotes > Bacteria > Alphaproteobacteria > Afipia)
Projected from a reference pathway through KEGG orthologs, so not all of it need apply to this organism.
Class: Metabolism > Biosynthesis of other secondary metabolites

Reactions:
  L-Methionine => S-Adenosyl-L-methionine. Orthophosphate + Diphosphate + S-Adenosyl-L-methionine <=> ATP + L-Methionine + H2O (R00177, EC 2.5.1.6). Catalysed by S-adenosylmethionine synthetase: metK (AFIC_001062).
  3-Dehydroshikimate => 3,5-Dehydroshikimate. 3-Dehydroshikimate + NADP+ <=> 3,5-Dehydroshikimate + NADPH + H+ (R12885, EC 1.1.1.25). Catalysed by shikimate dehydrogenase: AFIC_002706.
